# beta-Alanine metabolism - Promethearchaeum syntrophicum
KEGG pathway psyt00410
Organism: Promethearchaeum syntrophicum (Prokaryotes > Archaea > Promethearchaeota > Promethearchaeum)
Derived from the reference map by orthology, which does not show that the pathway is active here.
Class: Metabolism > Metabolism of other amino acids

## Reactions
Propanoyl-CoA <=> Propenoyl-CoA. Electron-transferring flavoprotein + Propanoyl-CoA <=> Reduced electron-transferring flavoprotein + Propenoyl-CoA (R04432, EC 1.3.8.1). Catalysed by butyryl-CoA dehydrogenase: DSAG12_03076, DSAG12_00081, DSAG12_01297.
beta-Alanine <=> 3-Oxopropanoate. beta-Alanine + 2-Oxoglutarate <=> 3-Oxopropanoate + L-Glutamate (R00908, EC 2.6.1.19). Catalysed by 4-aminobutyrate aminotransferase / (S)-3-amino-2-methylpropionate transaminase / 5-aminovalerate transaminase: hemL_2 (DSAG12_01484).
beta-Alanine => D-4'-Phosphopantothenate. ATP + (R)-4-Phosphopantoate + beta-Alanine <=> AMP + Diphosphate + D-4'-Phosphopantothenate (R09379, EC 6.3.2.36). Catalysed by 4-phosphopantoate---beta-alanine ligase: DSAG12_00599.
L-Aspartate => beta-Alanine. L-Aspartate <=> beta-Alanine + CO2 (R00489, EC 4.1.1.11). Catalysed by tyrosine decarboxylase / aspartate 1-decarboxylase: mfnA (DSAG12_00578).
